D-alanine biosynthesis in Pseudomonas pohangensis

Class: Amino-acid biosynthesis. Proteins placed by automatic annotation (unreviewed entries).

Sub-pathway: D-alanine from L-alanine
Step 1 of 1: alanine racemase (EC 5.1.1.1). Genes: SAMN05216296_3480 (A0A1H2I455)
  L-alanine = D-alanine [RHEA:20249]
